A KEGG organism pathway
Organism: Staphylococcus debuckii (Prokaryotes > Bacteria > Bacilli > Staphylococcus)
Projected from a reference pathway through KEGG orthologs, so not all of it need apply to this organism.

Reactions:
* Oxaloacetate + Propanoyl-CoA <=> 2-Methylcitrate. 2-Methylcitrate + CoA <=> Propanoyl-CoA + Oxaloacetate + H2O (R00931, EC 2.3.3.5). Catalysed by 2-methylcitrate synthase: CNQ82_08305.
* (Z)-But-2-ene-1,2,3-tricarboxylate <=> (2S,3R)-3-Hydroxybutane-1,2,3-tricarboxylate. (2S,3R)-3-Hydroxybutane-1,2,3-tricarboxylate <=> (Z)-But-2-ene-1,2,3-tricarboxylate + H2O (R04425, EC 4.2.1.99). Catalysed by aconitate hydratase A / 2-methylisocitrate dehydratase: acnA (CNQ82_06790).
* Propanoyl-CoA <=> Propionyladenylate. Propionyladenylate + CoA <=> AMP + Propanoyl-CoA (R00926, EC 6.2.1.1). Catalysed by acetyl-CoA synthetase: CNQ82_02015, acsA (CNQ82_08490).
* Propionyladenylate <=> Propanoate. ATP + Propanoate <=> Diphosphate + Propionyladenylate (R01354, EC 6.2.1.1). Catalysed by acetyl-CoA synthetase: CNQ82_02015, acsA.
* Propanoyl phosphate <=> Propanoyl-CoA. Propanoyl-CoA + Orthophosphate <=> Propanoyl phosphate + CoA (R00921, EC 2.3.1.8). Catalysed by phosphate acetyltransferase: pta (CNQ82_12760).
* 2-Oxobutanoate <=> Propanoyl-CoA. 2-Oxobutanoate + CoA <=> Propanoyl-CoA + Formate (R06987, EC 2.3.1.54). Catalysed by formate C-acetyltransferase: pflB (CNQ82_03400).
* Thiamin diphosphate + 2-Oxobutanoate => 2-(alpha-Hydroxypropyl)thiamine diphosphate. 2-Oxobutanoate + Thiamin diphosphate <=> 2-(alpha-Hydroxypropyl)thiamine diphosphate + CO2 (R10996, EC 1.2.4.4). Catalysed by 2-oxoisovalerate dehydrogenase E1 component subunit alpha: CNQ82_07530; 2-oxoisovalerate dehydrogenase E1 component subunit beta: CNQ82_07525.
* 2-(alpha-Hydroxypropyl)thiamine diphosphate + Enzyme N6-(lipoyl)lysine <=> Enzyme N6-(S-propyldihydrolipoyl)lysine + Thiamin diphosphate (R10997, EC 1.2.4.4). Catalysed by 2-oxoisovalerate dehydrogenase E1 component subunit alpha: CNQ82_07530; 2-oxoisovalerate dehydrogenase E1 component subunit beta: CNQ82_07525.
* Enzyme N6-(S-propyldihydrolipoyl)lysine => Enzyme N6-(dihydrolipoyl)lysine + Propanoyl-CoA. Propanoyl-CoA + Enzyme N6-(dihydrolipoyl)lysine <=> CoA + Enzyme N6-(S-propyldihydrolipoyl)lysine (R10998, EC 2.3.1.168). Catalysed by 2-oxoisovalerate dehydrogenase E2 component (dihydrolipoyl transacylase): CNQ82_07520.
* Enzyme N6-(dihydrolipoyl)lysine => Enzyme N6-(lipoyl)lysine. Enzyme N6-(dihydrolipoyl)lysine + NAD+ <=> Enzyme N6-(lipoyl)lysine + NADH + H+ (R07618, EC 1.8.1.4). Catalysed by dihydrolipoyl dehydrogenase: lpdA (CNQ82_02185), lpdA (CNQ82_05335), lpdA (CNQ82_07535).
* Propanoate <=> Propanoyl-CoA. Acetyl-CoA + Propanoate <=> Acetate + Propanoyl-CoA (R00928, EC 2.8.3.1). Catalysed by propionate CoA-transferase: CNQ82_01365.
* Propanoate <=> Propanoyl phosphate. ATP + Propanoate <=> ADP + Propanoyl phosphate (R01353, EC 2.7.2.1). Catalysed by acetate kinase: CNQ82_08385.
* Propenoyl-CoA => Propanoyl-CoA. Propanoyl-CoA + NADP+ <=> Propenoyl-CoA + NADPH + H+ (R00919, EC 1.3.1.-). Catalysed by acrylyl-CoA reductase (NADPH): CNQ82_11340.
* beta-Alanine <=> 3-Oxopropanoate. beta-Alanine + 2-Oxoglutarate <=> 3-Oxopropanoate + L-Glutamate (R00908, EC 2.6.1.19). Catalysed by 4-aminobutyrate aminotransferase / (S)-3-amino-2-methylpropionate transaminase / 5-aminovalerate transaminase: gabT (CNQ82_01560).
* Acetyl-CoA => Malonyl-CoA. ATP + Acetyl-CoA + HCO3- <=> ADP + Orthophosphate + Malonyl-CoA (R00742, EC 6.4.1.2). Catalysed by acetyl-CoA carboxylase, biotin carboxylase subunit: CNQ82_03300, accC (CNQ82_07585); acetyl-CoA carboxylase carboxyl transferase subunit alpha: CNQ82_08330; acetyl-CoA carboxylase carboxyl transferase subunit beta: CNQ82_08335; acetyl-CoA carboxylase biotin carboxyl carrier protein: accB (CNQ82_03295), accB (CNQ82_07590).
* Succinate <=> Succinyl-CoA. ATP + Succinate + CoA <=> ADP + Orthophosphate + Succinyl-CoA (R00405, EC 6.2.1.5). Catalysed by succinyl-CoA synthetase alpha subunit: sucD (CNQ82_06265); succinyl-CoA synthetase beta subunit: CNQ82_06260.
* 2-Hydroxybutanoic acid <=> 2-Oxobutanoate. 2-Hydroxybutanoic acid + NAD+ <=> 2-Oxobutanoate + NADH + H+ (R01000, EC 1.1.1.27). Catalysed by L-lactate dehydrogenase: CNQ82_08630, CNQ82_12295.
* (S)-Lactate <=> Lactoyl-CoA. Lactoyl-CoA + Propanoate <=> (S)-Lactate + Propanoyl-CoA (R01449, EC 2.8.3.1). Catalysed by propionate CoA-transferase: CNQ82_01365.

The pathway described above: Propanoate metabolism - Staphylococcus debuckii
KEGG pathway sdb00640
Class: Metabolism > Carbohydrate metabolism
